Cell division > meiotic recombination > meiotic crossover > class I interference-sensitive crossover pathway > pachytene checkpoint protein (PCH2/CRC1)
Cucumis sativus, MapMan bin assignment (MapMan store resource 536)

Identifier: 13.3.5.1.10
Parent bin: Cell division > meiotic recombination > meiotic crossover > class I interference-sensitive crossover pathway

Genes assigned to this bin (1):
- csav3_1g008850
